Phospholipid metabolism in Zostera marina

Class: Lipid metabolism. Proteins placed by automatic annotation (unreviewed entries).

Other members. Genes: ZOSMA_361G00170 (A0A0K9P8F8), ZOSMA_25G01630 (A0A0K9PHR0)
